One subsystem of EMBL GEMs Ectothiorhodospira mobilis DSM 4180, a genome-scale metabolic model of Ectothiorhodospira mobilis DSM 4180: 5 reactions and 9 genes.
The model file names no subsystems; reactions are grouped by the subsystem or pathway that their identifiers have in BiGG, VMH, KEGG or MetaCyc, so a group may be only a fragment of its pathway.

- L-Alanine ⇌ D-Alanine in the cytosol. Alanine racemase (EC 5.1.1.1), encoded by WP_090484298.1.
- 2-Oxoglutarate + L-Alanine ⇌ L-Glutamate + Pyruvate in the cytosol. L-alanine transaminase (EC 2.6.1.2), encoded by WP_090483612.1 or WP_090483710.1.
- 2-Oxoglutarate + L-Aspartate ⇌ L-Glutamate + Oxaloacetate in the cytosol. Aspartate transaminase (EC 2.6.1.1), encoded by WP_090485743.1.
- L-Aspartate + ATP + L-Glutamine + H2O → AMP + L-Asparagine + L-Glutamate + H+ + Diphosphate in the cytosol. Asparagine synthase (glutamine-hydrolysing) (EC 6.3.5.4), encoded by WP_090483209.1 or WP_090486281.1 or WP_090486615.1.
- L-Aspartate + H2O + O2 → Hydrogen peroxide + Ammonium + Oxaloacetate in the cytosol. L-aspartate oxidase (EC 1.4.3.2), encoded by WP_090484490.1 or WP_090485692.1.

Genes: WP_090484298.1, WP_090483612.1, WP_090483710.1, WP_090483209.1, WP_090486281.1, WP_090486615.1, WP_090484490.1, WP_090485692.1, WP_090485743.1

Subsystem: Alanine and Aspartate Metabolism